Organism: Chlamydomonas reinhardtii
Source: MapMan bin assignment (PLAZA 5.0)

Genes assigned to this bin (1):
- CHLRE_10g418100v5 (uncharacterized protein)

MapMan bin: Protein homeostasis > ubiquitin-proteasome system > 26S proteasome > 20S core particle > alpha-type components > component alpha type-3
Identifier: 19.2.5.1.1.3
Parent bin: Protein homeostasis > ubiquitin-proteasome system > 26S proteasome > 20S core particle > alpha-type components
